A KEGG organism pathway
Organism: Oxalobacter vibrioformis (Prokaryotes > Bacteria > Betaproteobacteria > Oxalobacter)
Genes are placed on KEGG's reference pathway by orthology. The organism may not use every step.
Only part of this genome's gene assignments is listed here.

Reaction sequence 1
1) Phosphatidate => CDP-diacylglycerol. CTP + Phosphatidate <=> Diphosphate + CDP-diacylglycerol (R01799, EC 2.7.7.41). Catalysed by phosphatidate cytidylyltransferase: NB640_02420.
2) CDP-diacylglycerol => Phosphatidylserine. CDP-diacylglycerol + L-Serine <=> CMP + Phosphatidylserine (R01800, EC 2.7.8.8). Catalysed by CDP-diacylglycerol---serine O-phosphatidyltransferase: pssA (NB640_09035).
3) Phosphatidylserine => Phosphatidylethanolamine. Phosphatidylserine <=> Phosphatidylethanolamine + CO2 (R02055, EC 4.1.1.65). Catalysed by phosphatidylserine decarboxylase: NB640_09030.

Further reactions
* sn-Glycerol 3-phosphate <=> Glycerone phosphate. sn-Glycerol 3-phosphate + NAD+ <=> Glycerone phosphate + NADH + H+ (R00842, EC 1.1.1.94). Catalysed by glycerol-3-phosphate dehydrogenase (NAD(P)+): NB640_05865.
* 1-Acyl-sn-glycerol 3-phosphate => Phosphatidate. Phosphatidate + CoA <=> 1-Acyl-sn-glycerol 3-phosphate + Acyl-CoA (R02241, EC 2.3.1.51). Catalysed by 1-acyl-sn-glycerol-3-phosphate acyltransferase: NB640_03260.
* sn-Glycerol 3-phosphate <=> Glycerone phosphate. sn-Glycerol 3-phosphate + NADP+ <=> Glycerone phosphate + NADPH + H+ (R00844, EC 1.1.1.94). Catalysed by glycerol-3-phosphate dehydrogenase (NAD(P)+): NB640_05865.
* sn-Glycerol 3-phosphate => 1-Acyl-sn-glycerol 3-phosphate. Acyl phosphate + sn-Glycerol 3-phosphate <=> 1-Acyl-sn-glycerol 3-phosphate + Orthophosphate (R12241, EC 2.3.1.275). Catalysed by acyl phosphate:glycerol-3-phosphate acyltransferase: plsY (NB640_04800).
* CDP-diacylglycerol => Phosphatidylglycerophosphate. CDP-diacylglycerol + sn-Glycerol 3-phosphate <=> CMP + Phosphatidylglycerophosphate (R01801, EC 2.7.8.5). Catalysed by CDP-diacylglycerol---glycerol-3-phosphate 3-phosphatidyltransferase: pgsA (NB640_03800).
* Phosphatidylglycerophosphate => Phosphatidylglycerol. Phosphatidylglycerophosphate + H2O <=> Phosphatidylglycerol + Orthophosphate (R02029, EC 3.1.3.27). Catalysed by phosphatidylglycerophosphatase A: NB640_05225.
* CDP-diacylglycerol + Phosphatidylglycerol => Cardiolipin. Phosphatidylglycerol + CDP-diacylglycerol <=> Cardiolipin + CMP (R02030, EC 2.7.8.41). Catalysed by cardiolipin synthase (CMP-forming): pgsA.
* Phosphatidylglycerol => Cardiolipin. 2 Phosphatidylglycerol <=> Cardiolipin + Glycerol (R07390, EC 2.7.8.-). Catalysed by cardiolipin synthase A/B: cls (NB640_05605), clsB (NB640_05755).

The pathway described above: Glycerophospholipid metabolism - Oxalobacter vibrioformis
KEGG pathway ovb00564
Class: Metabolism > Lipid metabolism

Modules complete in this genome
* Phosphatidylethanolamine (PE) biosynthesis, PA => PS => PE (M00093)
